# Clade-specific metabolism > Brassicaceae > glucosinolate biosynthesis > aliphatic core structure > oligohomomethionine N-hydroxylase

Organism: Arabidopsis thaliana
Source: MapMan bin assignment (MapMan store resource 532)

Genes assigned to this bin (2):
- CYP79F1 (cytochrome p450 79f1)
- CYP79F2 (cytochrome P450, family 79, subfamily F, polypeptide 2)

Identifier: 30.1.1.5.1
Parent bin: Clade-specific metabolism > Brassicaceae > glucosinolate biosynthesis > aliphatic core structure
